UDP-alpha-D-glucuronate biosynthesis in Photorhabdus thracensis

Class: Nucleotide-sugar biosynthesis. Proteins placed by automatic annotation (unreviewed entries).

Sub-pathway: UDP-alpha-D-glucuronate from UDP-alpha-D-glucose
Step 1 of 1: UDP-glucose 6-dehydrogenase (EC 1.1.1.22). Genes: VY86_18935 (A0A0F7LT99)
  UDP-alpha-D-glucose + 2 NAD(+) + H2O = UDP-alpha-D-glucuronate + 2 NADH + 3 H(+) [RHEA:23596]
